Pathway: Vitamin B6 metabolism - Winmispira thermophila DSM 6192
KEGG pathway sta00750
Organism: Winmispira thermophila DSM 6192 (Prokaryotes > Bacteria > Spirochaetota > Winmispira)
Derived from the reference map by orthology, which does not show that the pathway is active here.
Class: Metabolism > Metabolism of cofactors and vitamins

[Reactions]
  2-Oxo-3-hydroxy-4-phosphobutanoate <=> O-Phospho-4-hydroxy-L-threonine. O-Phospho-4-hydroxy-L-threonine + 2-Oxoglutarate <=> 2-Oxo-3-hydroxy-4-phosphobutanoate + L-Glutamate (R05085, EC 2.6.1.52). Catalysed by phosphoserine aminotransferase: STHERM_c01500.
  D-Ribose 5-phosphate + D-Glyceraldehyde 3-phosphate + L-Glutamine => Pyridoxal phosphate. D-Ribose 5-phosphate + D-Glyceraldehyde 3-phosphate + L-Glutamine <=> Pyridoxal phosphate + L-Glutamate + 3 H2O + Orthophosphate (R10089, EC 4.3.3.6). Catalysed by pyridoxal 5'-phosphate synthase pdxS subunit: STHERM_c17110; pyridoxal 5'-phosphate synthase pdxT subunit: STHERM_c17120.
  O-Phospho-4-hydroxy-L-threonine => 4-Hydroxy-L-threonine. O-Phospho-4-hydroxy-L-threonine + H2O <=> 4-Hydroxy-L-threonine + Orthophosphate (R05086, EC 4.2.3.1). Catalysed by threonine synthase: thrC (STHERM_c00540).

[Modules complete in this genome]
  Pyridoxal phosphate biosynthesis, R5P + glyceraldehyde-3P + glutamine => pyridoxal-P (M00916)
